A KEGG organism pathway
Organism: Bacillus paramobilis (Prokaryotes > Bacteria > Bacilli > Bacillus)
The steps and any description are KEGG's general ones. This genome's genes are matched to them by orthology.
Only part of this genome's gene assignments is listed here.

Reaction sequence 1:
1. UMP <=> UDP. ATP + UMP <=> ADP + UDP (R00158, EC 2.7.4.22). Catalysed by uridylate kinase: pyrH (AABL52_08375), pyrH (AABL52_18160).
2. UDP <=> UTP. ATP + UDP <=> ADP + UTP (R00156, EC 2.7.4.6). Catalysed by nucleoside-diphosphate kinase: ndk (AABL52_19295).
3. UTP => CTP. ATP + UTP + Ammonia <=> ADP + Orthophosphate + CTP (R00571, EC 6.3.4.2). Catalysed by CTP synthase: pyrG (AABL52_00840). Alternatively: ATP + UTP + L-Glutamine + H2O <=> ADP + Orthophosphate + CTP + L-Glutamate (R00573, EC 6.3.4.2). Catalysed by CTP synthase: pyrG.
4. CTP <=> CDP. ATP + CDP <=> ADP + CTP (R00570, EC 2.7.4.6). Catalysed by nucleoside-diphosphate kinase: ndk.

Reaction sequence 2 (genes listed for only part of it):
1. L-Glutamine => Carbamoyl phosphate. 2 ATP + L-Glutamine + HCO3- + H2O <=> 2 ADP + Orthophosphate + L-Glutamate + Carbamoyl phosphate (R00575, EC 6.3.5.5). Catalysed by carbamoyl-phosphate synthase large subunit: carB (AABL52_08060).
2. Carbamoyl phosphate => N-Carbamoyl-L-aspartate. Carbamoyl phosphate + L-Aspartate <=> Orthophosphate + N-Carbamoyl-L-aspartate (R01397, EC 2.1.3.2). Catalysed by aspartate carbamoyltransferase catalytic subunit: pyrB (AABL52_08045).
3. N-Carbamoyl-L-aspartate <=> (S)-Dihydroorotate. Reaction R01993.
4. (S)-Dihydroorotate <=> Orotate. (S)-Dihydroorotate + NAD+ <=> Orotate + H+ + NADH (R01869, EC 1.3.1.14). Catalysed by dihydroorotate dehydrogenase electron transfer subunit: pyrK (AABL52_08065); dihydroorotate dehydrogenase (NAD+) catalytic subunit: pyrD (AABL52_08070).
5. Orotate + 5-Phospho-alpha-D-ribose 1-diphosphate <=> Orotidine 5'-phosphate. Orotidine 5'-phosphate + Diphosphate <=> Orotate + 5-Phospho-alpha-D-ribose 1-diphosphate (R01870, EC 2.4.2.10). Catalysed by orotate phosphoribosyltransferase: pyrE (AABL52_08080).
6. Orotidine 5'-phosphate => UMP. Orotidine 5'-phosphate <=> UMP + CO2 (R00965, EC 4.1.1.23). Catalysed by orotidine-5'-phosphate decarboxylase: pyrF (AABL52_08075).

Further reactions:
- dUDP <=> dUTP. ATP + dUDP <=> ADP + dUTP (R02331, EC 2.7.4.6). Catalysed by nucleoside-diphosphate kinase: ndk.
- dTMP => dTDP. ATP + dTMP <=> ADP + dTDP (R02094, EC 2.7.4.9). Catalysed by dTMP kinase: tmk (AABL52_26900).
- dTDP <=> dTTP. ATP + dTDP <=> ADP + dTTP (R02093, EC 2.7.4.6). Catalysed by nucleoside-diphosphate kinase: ndk.
- Uracil => UMP. UMP + Diphosphate <=> Uracil + 5-Phospho-alpha-D-ribose 1-diphosphate (R00966, EC 2.4.2.9). Catalysed by uracil phosphoribosyltransferase: upp (AABL52_00960); pyrimidine operon attenuation protein / uracil phosphoribosyltransferase: pyrR (AABL52_08035).
- dUMP => dUDP. ATP + dUMP <=> ADP + dUDP (R02098, EC 2.7.4.9). Catalysed by dTMP kinase: tmk.
- CMP <=> CDP. ATP + CMP <=> ADP + CDP (R00512, EC 2.7.4.25). Catalysed by CMP/dCMP kinase: cmk (AABL52_19385).
- dCDP <=> dCTP. ATP + dCDP <=> ADP + dCTP (R02326, EC 2.7.4.6). Catalysed by nucleoside-diphosphate kinase: ndk.
- dCMP <=> dCDP. ATP + dCMP <=> ADP + dCDP (R01665, EC 2.7.4.25). Catalysed by CMP/dCMP kinase: cmk.
- 2'-Deoxy-5-hydroxymethylcytidine-5'-diphosphate => 2'-Deoxy-5-hydroxymethylcytidine-5'-triphosphate. 2'-Deoxy-5-hydroxymethylcytidine-5'-diphosphate + ATP <=> 2'-Deoxy-5-hydroxymethylcytidine-5'-triphosphate + ADP (R00139, EC 2.7.4.6). Catalysed by nucleoside-diphosphate kinase: ndk.

Name of this pathway: Pyrimidine metabolism - Bacillus paramobilis
KEGG pathway bpam00240
Class: Metabolism > Nucleotide metabolism

Modules complete in this genome:
- Pyrimidine ribonucleotide biosynthesis, UMP => UDP/UTP,CDP/CTP (M00052)
